Chorismate biosynthesis in Legionella santicrucis

Class: Metabolic intermediate biosynthesis. Proteins placed by automatic annotation (unreviewed entries).

Sub-pathway: chorismate from D-erythrose 4-phosphate and phosphoenolpyruvate
Step 1 of 7: 3-deoxy-7-phosphoheptulonate synthase (EC 2.5.1.54). Genes: aroF (Lsan_4209, A0A0W0YA38)
  D-erythrose 4-phosphate + phosphoenolpyruvate + H2O = 7-phospho-2-dehydro-3-deoxy-D-arabino-heptonate + phosphate [RHEA:14717]
Step 2 of 7: 3-dehydroquinate synthase (EC 4.2.3.4). Genes: aroB (Lsan_0223, A0A0W0ZK92)
  7-phospho-2-dehydro-3-deoxy-D-arabino-heptonate = 3-dehydroquinate + phosphate [RHEA:21968]
Step 3 of 7: 3-dehydroquinate dehydratase (EC 4.2.1.10). Genes: aroQ (Lsan_3721, A0A0W0Y9D9)
  3-dehydroquinate = 3-dehydroshikimate + H2O [RHEA:21096]
Step 4 of 7: shikimate dehydrogenase (NADP(+)) (EC 1.1.1.25). Genes: aroE (Lsan_0612, A0A0W0ZB97)
  shikimate + NADP(+) = 3-dehydroshikimate + NADPH + H(+) [RHEA:17737]
Step 5 of 7: shikimate kinase (EC 2.7.1.71). Genes: aroK_2 (Lsan_3859, A0A0W0Y920), aroK (Lsan_2795, A0A0W0YII2), aroK (Lsan_2388, A0A0W0YRF5), aroK (Lsan_1902, A0A0W0YVV1), aroK_1 (Lsan_0222, A0A0W0ZLK0)
  shikimate + ATP = 3-phosphoshikimate + ADP + H(+) [RHEA:13121]
Step 6 of 7: 3-phosphoshikimate 1-carboxyvinyltransferase (EC 2.5.1.19). Genes: aroA (Lsan_0011, A0A0W0ZNB9)
  3-phosphoshikimate + phosphoenolpyruvate = 5-O-(1-carboxyvinyl)-3-phosphoshikimate + phosphate [RHEA:21256]
Step 7 of 7: chorismate synthase (EC 4.2.3.5). Genes: aroC (Lsan_1663, A0A0W0Z1L4)
  5-O-(1-carboxyvinyl)-3-phosphoshikimate = chorismate + phosphate [RHEA:21020]
